Organism: Aegilops tauschii
Source: MapMan bin assignment (PLAZA 5.0)

Genes assigned to this bin (6):
AET1Gv20702800, AET3Gv20789200, AET3Gv20850200, AET3Gv20850300, AET5Gv20904100, AET5Gv21156000

MapMan bin: Solute transport > channels > AMT family > ammonium transporter (AMT2/3)
Identifier: 24.3.4.2
Parent bin: Solute transport > channels > AMT family
